AGORA2 Helicobacter trogontum 50960 7: Thiamine metabolism
Organism: Helicobacter trogontum 50960 7
6 reactions and 6 genes.
Reactions are grouped by the subsystem they have in other AGORA2 strains.

1. 4-amino-5-hydroxymethyl-2-methylpyrimidine synthetase (AHMMPS)
   5-amino-1-(5-phospho-D-ribosyl)imidazole + Water → 4-Amino-5-hydroxymethyl-2-methylpyrimidine + glycolaldehyde + 0.5 O2 + hydrogenphosphate  (cytoplasm)
   Genes: C6H30_RS03890
   MetaNetX MNXR80464

2. 4-amino-2-methyl-5-phosphomethylpyrimidine synthetase (AMPMS2)
   5-amino-1-(5-phospho-D-ribosyl)imidazole + Water + Nicotinamide adenine dinucleotide → 4-Amino-2-methyl-5-phosphomethylpyrimidine + 2 Formate + 3 proton + Nicotinamide adenine dinucleotide - reduced  (cytoplasm)
   MetaNetX MNXR68362

3. thiazole phosphate synthesis (THZPSN)
   ATP + L-cysteine + 1-deoxy-D-xylulose 5-phosphate + L-tyrosine → 4-Hydroxy-benzyl alcohol + 4-Methyl-5-(2-phosphoethyl)-thiazole + L-alanine + AMP + Carbon dioxide + Water + proton + Diphosphate  (cytoplasm)
   Genes: C6H30_RS01550 and unknown gene and C6H30_RS00610 and unknown genes and C6H30_RS03680
   MetaNetX MNXR69971

4. thiamine-phosphate diphosphorylase (TMPPP), EC 2.5.1.3
   2-Methyl-4-amino-5-hydroxymethylpyrimidine diphosphate + 4-Methyl-5-(2-phosphoethyl)-thiazole + proton → Diphosphate + Thiamin monophosphate  (cytoplasm)
   Genes: C6H30_RS04145
   MetaNetX MNXR55960

5. thiamine-phosphate kinase (TMPK), EC 2.7.4.16
   ATP + Thiamin monophosphate → ADP + Thiamine diphosphate  (cytoplasm)
   Genes: C6H30_RS04805

6. thiamine kinase (TMK), EC 2.7.1.89
   ATP + Thiamin → ADP + proton + Thiamin monophosphate  (cytoplasm)

Genes: C6H30_RS03890, C6H30_RS01550, C6H30_RS00610, C6H30_RS03680, C6H30_RS04805, C6H30_RS04145